Protein homeostasis > ubiquitin-proteasome system > ubiquitin-fold protein deconjugation > RUB deconjugation > COP9 signalosome complex > component CSN5
Petunia axillaris, MapMan bin assignment (PLAZA 5.0)

Identifier: 19.2.3.3.1.5
Parent bin: Protein homeostasis > ubiquitin-proteasome system > ubiquitin-fold protein deconjugation > RUB deconjugation > COP9 signalosome complex

Genes assigned to this bin (1):
- Peaxi162Scf00180g00518
